L-phenylalanine biosynthesis in Collinsella tanakaei YIT 12063

Class: Amino-acid biosynthesis. Proteins placed by automatic annotation (unreviewed entries).

Sub-pathway: phenylpyruvate from prephenate
Step 1 of 1: prephenate dehydratase (EC 4.2.1.51); chorismate mutase (EC 5.4.99.5). Genes: HMPREF9452_00464 (G1WGK1)
  prephenate + H(+) = 3-phenylpyruvate + CO2 + H2O [RHEA:21648]
  chorismate = prephenate [RHEA:13897]
